Methionine biosynthesis in Brochothrix thermosphacta BI

Genome GCF_002381265.1 (Bacilli); 7 of 10 orthologous groups present.

- ThrA, Homoserine dehydrogenase (COG0460; EC 1.1.1.3): CNY62_RS10130 (WP_069125289.1, 426 aa)
  (1) L-homoserine + NAD(+) = L-aspartate 4-semialdehyde + NADH + H(+). (2) L-homoserine + NADP(+) = L-aspartate 4-semialdehyde + NADPH + H(+)
- MetC, Cystathionine gamma-synthase (COG0626; EC 2.5.1.48): CNY62_RS03970 (WP_069125329.1, 367 aa), CNY62_RS03975 (WP_069119164.1, 381 aa)
  O-succinyl-L-homoserine + L-cysteine = L,L-cystathionine + succinate + H(+)
- MET2, Homoserine O-acetyltransferase (COG2021; EC 2.3.1.31): CNY62_RS08410 (WP_069125731.1, 367 aa)
  L-homoserine + acetyl-CoA = O-acetyl-L-homoserine + CoA
- MET17, O-acetylhomoserine sulfhydrylase (COG2873; EC 2.5.1.49): CNY62_RS09595 (WP_069125867.1, 429 aa)
  O-acetyl-L-homoserine + methanethiol = L-methionine + acetate + H(+)
- MetE, Methionine synthase II (cobalamin-independent) (COG0620; EC 2.1.1.14): CNY62_RS03965 (WP_069125331.1, 761 aa)
  5-methyltetrahydropteroyltri-L-glutamate + L-homocysteine = tetrahydropteroyltri-L-glutamate + L-methionine
- MetH1, Methionine synthase I (cobalamin-dependent), methyltransferase domain (COG0646; EC 2.1.1.13): CNY62_RS03980 (WP_069125328.1, 621 aa)
  (6S)-5-methyl-5,6,7,8-tetrahydrofolate + L-homocysteine = (6S)-5,6,7,8-tetrahydrofolate + L-methionine
- MetK, S-adenosylmethionine synthetase (COG0192; EC 2.5.1.6): CNY62_RS11460 (WP_069120683.1, 398 aa)
  L-methionine + ATP + H2O = S-adenosyl-L-methionine + phosphate + diphosphate
Not found in this genome: MetA (COG1897), MetH2 (COG1410), MetK2 (COG1812)
